L-lysine biosynthesis via DAP pathway in Marilutibacter spongiae

Class: Amino-acid biosynthesis. Proteins placed by automatic annotation (unreviewed entries).

Sub-pathway: (S)-tetrahydrodipicolinate from L-aspartate
Step 1 of 4: aspartate kinase (EC 2.7.2.4); homoserine dehydrogenase (EC 1.1.1.3). Genes: thrA (H4F98_13950, A0A7W3TNP2)
  L-aspartate + ATP = 4-phospho-L-aspartate + ADP [RHEA:23776]
  L-homoserine + NADP(+) = L-aspartate 4-semialdehyde + NADPH + H(+) [RHEA:15761]
  L-homoserine + NAD(+) = L-aspartate 4-semialdehyde + NADH + H(+) [RHEA:15757]
Step 2 of 4: aspartate-semialdehyde dehydrogenase (EC 1.2.1.11). Genes: asd (H4F98_08800, A0A7W3TLS9)
  L-aspartate 4-semialdehyde + phosphate + NADP(+) = 4-phospho-L-aspartate + NADPH + H(+) [RHEA:24284]
Step 3 of 4: 4-hydroxy-tetrahydrodipicolinate synthase (EC 4.3.3.7). Genes: dapA (H4F98_08580, A0A7W3Y5P5)
  L-aspartate 4-semialdehyde + pyruvate = (2S,4S)-4-hydroxy-2,3,4,5-tetrahydrodipicolinate + H2O + H(+) [RHEA:34171]
Step 4 of 4: 4-hydroxy-tetrahydrodipicolinate reductase (EC 1.17.1.8). Genes: dapB (H4F98_01915, A0A7W3Y4V1)
  (S)-2,3,4,5-tetrahydrodipicolinate + NAD(+) + H2O = (2S,4S)-4-hydroxy-2,3,4,5-tetrahydrodipicolinate + NADH + H(+) [RHEA:35323]
  (S)-2,3,4,5-tetrahydrodipicolinate + NADP(+) + H2O = (2S,4S)-4-hydroxy-2,3,4,5-tetrahydrodipicolinate + NADPH + H(+) [RHEA:35331]

Sub-pathway: LL-2,6-diaminopimelate from (S)-tetrahydrodipicolinate (succinylase route)
Step 1 of 3: 2,3,4,5-tetrahydropyridine-2,6-dicarboxylate N-succinyltransferase (EC 2.3.1.117). Genes: dapD (H4F98_10205, A0A7W3Y6H9)
  (S)-2,3,4,5-tetrahydrodipicolinate + succinyl-CoA + H2O = (S)-2-succinylamino-6-oxoheptanedioate + CoA [RHEA:17325]
Step 3 of 3: succinyl-diaminopimelate desuccinylase (EC 3.5.1.18). Genes: dapE (H4F98_10195, A0A7W3Y6B7)
  N-succinyl-(2S,6S)-2,6-diaminopimelate + H2O = (2S,6S)-2,6-diaminopimelate + succinate [RHEA:22608]

Sub-pathway: DL-2,6-diaminopimelate from LL-2,6-diaminopimelate
Step 1 of 1: diaminopimelate epimerase (EC 5.1.1.7). Genes: dapF (H4F98_09775, A0A7W3TM43)
  (2S,6S)-2,6-diaminopimelate = meso-2,6-diaminopimelate [RHEA:15393]

Not placed at a step:
Other members. Genes: H4F98_06880 (A0A7W3Y5B2)
